Pathway: Taurine and hypotaurine metabolism - Bremia lactucae (lettuce downy mildew)
KEGG pathway blac00430
Organism: Bremia lactucae (lettuce downy mildew) (Eukaryotes > Protists > Stramenopiles > Oomycetes)
Derived from the reference map by orthology, which does not show that the pathway is active here.
Only part of this genome's gene assignments is listed here.
Class: Metabolism > Metabolism of other amino acids

Reactions
- L-Cysteate => Taurine. L-Cysteate <=> Taurine + CO2 (R01682, EC 4.1.1.15). Catalysed by glutamate decarboxylase: CCR75_005569 (94349320).
- L-Glutamate => 2-Oxoglutarate. L-Glutamate + NAD+ + H2O <=> 2-Oxoglutarate + Ammonia + NADH + H+ (R00243, EC 1.4.1.2). Catalysed by glutamate dehydrogenase: CCR75_001397 (94345171), CCR75_005514 (94349266).
- 3-Sulfino-L-alanine => Hypotaurine. 3-Sulfino-L-alanine <=> Hypotaurine + CO2 (R02466, EC 4.1.1.15). Catalysed by glutamate decarboxylase: CCR75_005569.
